L-methionine biosynthesis via salvage pathway in Sulfurisphaera ohwakuensis

Class: Amino-acid biosynthesis. Proteins placed by automatic annotation (unreviewed entries).

Sub-pathway: S-methyl-5-thio-alpha-D-ribose 1-phosphate from S-methyl-5'-thioadenosine (phosphorylase route)
Step 1 of 1: S-methyl-5'-thioadenosine phosphorylase (EC 2.4.2.28). Genes: mtnP (D1869_02245, A0A650CED7)
  S-methyl-5'-thioadenosine + phosphate = 5-(methylsulfanyl)-alpha-D-ribose 1-phosphate + adenine [RHEA:11852]
